EMBL GEMs Acidipropionibacterium thoenii DSM 20276: Methylglyoxal Metabolism
Organism: Acidipropionibacterium thoenii DSM 20276
4 reactions and 5 genes.
The model file names no subsystems; reactions are grouped by the subsystem or pathway that their identifiers have in BiGG, VMH, KEGG or MetaCyc, so a group may be only a fragment of its pathway.

reaction | equation | compartment | EC | gene rule | PMID
Hydroxyacylglutathione hydrolase | H2O + (R)-S-Lactoylglutathione => Reduced glutathione + H+ + D-Lactate | cytosol | 3.1.2.6 | WP_027588310.1 | -
Lacaldehyde reductase (R-propane-1,2-diol forming) | H+ + D-Lactaldehyde + NADH <=> (R)-Propane-1,2-diol + NAD+ | cytosol | 1.1.1.77 | - | -
Methylglyoxal synthase | Dihydroxyacetone phosphate => Methylglyoxal + Phosphate | cytosol | 4.2.3.3 | none (spontaneous) | -
Aldose reductase (methylglyoxal) | H+ + Methylglyoxal + NADPH => Acetol + NADP+ | cytosol | 1.1.1.- | WP_027586443.1 or WP_027586495.1 or WP_027586653.1 or WP_027587007.1 | -

Genes: WP_027586443.1, WP_027586495.1, WP_027586653.1, WP_027587007.1, WP_027588310.1